L-phenylalanine degradation in Ichthyenterobacterium magnum

Class: Amino-acid degradation. Proteins placed by automatic annotation (unreviewed entries).

Other members. Genes: BXY80_1302 (A0A420DLN8)
